Organism: Nitrobacter hamburgensis X14. Proteins placed by automatic annotation (unreviewed entries).

Sub-pathway: chorismate from D-erythrose 4-phosphate and phosphoenolpyruvate
Step 5 of 7: shikimate kinase (EC 2.7.1.71). Genes: aroK (Nham_0490, Q1QQW7)
  shikimate + ATP = 3-phosphoshikimate + ADP + H(+) [RHEA:13121]

Pathway: chorismate biosynthesis (metabolic intermediate biosynthesis) in Nitrobacter hamburgensis X14.
